Protoporphyrin-IX biosynthesis in Clostridium kluyveri DSM 555

Class: Porphyrin-containing compound metabolism. Proteins placed by automatic annotation (unreviewed entries).

Sub-pathway: coproporphyrinogen-III from 5-aminolevulinate
Step 1 of 4: porphobilinogen synthase (EC 4.2.1.24). Genes: hemB (CKL_0713, A5N635)
  2 5-aminolevulinate = porphobilinogen + 2 H2O + H(+) [RHEA:24064]
Step 2 of 4: hydroxymethylbilane synthase (EC 2.5.1.61). Genes: hemC (CKL_0718, A5N640)
  4 porphobilinogen + H2O = hydroxymethylbilane + 4 NH4(+) [RHEA:13185]
